Organism: Alloprevotella rava F0323. Proteins placed by automatic annotation (unreviewed entries).

Sub-pathway: glycine from L-serine
Step 1 of 1: glycine hydroxymethyltransferase (EC 2.1.2.1). Genes: glyA (HMPREF9332_00082, G5G932)
  (6R)-5,10-methylene-5,6,7,8-tetrahydrofolate + glycine + H2O = (6S)-5,6,7,8-tetrahydrofolate + L-serine [RHEA:15481]

Pathway: glycine biosynthesis (amino-acid biosynthesis) in Alloprevotella rava F0323.
